EMBL GEMs Prolixibacter bellariivorans ATCC BAA 1284: Methionine Metabolism
Organism: Prolixibacter bellariivorans ATCC BAA 1284
16 reactions and 13 genes.
The model file names no subsystems; reactions are grouped by the subsystem or pathway that their identifiers have in BiGG, VMH, KEGG or MetaCyc, so a group may be only a fragment of its pathway.

- Acetyl-CoA + L-Homoserine <=> Coenzyme A + O Acetyl L homoserine in the cytosol. Homoserine O trans acetylase (EC 2.3.1.31), encoded by WP_025863471.1 or WP_025866196.1.
- Hydrogen sulfide + O Acetyl L homoserine => Acetate + H+ + L-Homocysteine in the cytosol. O acetylhomoserine  thiol  lyase (EC 2.5.1.49), encoded by WP_025863471.1 or WP_025866195.1.
- S-Adenosyl-L-homocysteine + H2O <=> Adenosine + L-Homocysteine in the cytosol. Adenosylhomocysteinase (EC 3.3.1.1), encoded by WP_027585853.1.
- 5-Methyltetrahydrofolate + L-Homocysteine => H+ + L-Methionine + 5,6,7,8-Tetrahydrofolate in the cytosol. Methionine synthase (EC 2.1.1.13), encoded by WP_025862702.1.
- ATP + H2O + L-Methionine => S-Adenosyl-L-methionine + Phosphate + Diphosphate in the cytosol. Methionine adenosyltransferase (EC 2.5.1.6), encoded by WP_025862735.1.
- S-Adenosyl-L-methionine + Cytosine <=> S-Adenosyl-L-homocysteine + H+ + 5-Methylcytosine in the cytosol. Cytosine 5 methyltransferase (EC 2.1.1.37), no gene assigned.
- H2O + L-Methionine => 2-Oxobutanoate + Ammonium + Methanethiol in the cytosol. Methionine g lyase (EC 4.4.1.11), encoded by WP_025865695.1.
- Hydrogen peroxide + L-Methionine => H2O + L-Methionine Sulfoxide in the cytosol. Methionine oxidation (spontaneous), spontaneous (no gene).
- L-Methionine Sulfoxide + Reduced thioredoxin => H2O + L-Methionine + Oxidized thioredoxin in the cytosol. L-methionine-S-oxide reductase (EC 1.8.4.14), encoded by WP_036984398.1.
- Hydrogen peroxide + L-Methionine => H2O + L-methionine-R-sulfoxide in the cytosol. Methionine oxidation 2 (spontaneous), spontaneous (no gene).
- L-methionine-R-sulfoxide + Reduced thioredoxin => H2O + L-Methionine + Oxidized thioredoxin in the cytosol. L-methionine-R-sulfoxide reductase (EC 1.8.4.14), encoded by WP_025865421.1 or (WP_025863097.1 and WP_025865421.1) or (WP_025863871.1 and WP_025865421.1) or (WP_025864311.1 and WP_025865421.1).
- 5-Methyltetrahydrofolate + L-Homocysteine => L-Methionine + 5,6,7,8-Tetrahydrofolate in the cytosol. METS (EC 2.1.1.13), encoded by WP_025862702.1.
- L-Homoserine + Succinyl-CoA => Coenzyme A + O-Succinyl-L-homoserine in the cytosol. Homoserine O-succinyltransferase (EC 2.3.1.46), encoded by WP_025866196.1.
- L-Cysteine + O-Succinyl-L-homoserine => L-Cystathionine + H+ + Succinate in the cytosol. O-succinylhomoserine lyase (L-cysteine) (EC 2.5.1.48), encoded by WP_025866195.1.
- L-Cystathionine + H2O => L-Homocysteine + Ammonium + Pyruvate in the cytosol. Cystathionine b-lyase (EC 4.4.1.8), encoded by WP_027585907.1.
- Hydrogen sulfide + O-Succinyl-L-homoserine => H+ + L-Homocysteine + Succinate in the cytosol. O-succinylhomoserine lyase (H2S) (EC 2.5.1.48), encoded by WP_025863471.1.